# Parvb
Organism: Mus musculus (translated from human by orthology)
Evidence: text mining, prediction, high-throughput screens or automatic expansion of pathway diagrams; not curated as such by hand
Identifier: Q9ES46
Protein name: Beta-parvin

Text-mined or predicted regulation:
1. Smad1 (SMAD family member 1) induces transcription of Parvb [ExTRI; PMID 22072987]
2. Transcription factors without a cited paper, each regulates transcription of Parvb: Bach1, Bcl11a, Bcl6, Crem, Ebf1, Ets1, Foxp2, Hsf1, Irf4, Klf1, Myod1, Pax5, Rara, Runx3, Satb1, Smad5, Tcf3, Tcf7, Terf1, Terf2, Zfx, Znf207 [ReMap, DoRothEA confidence D]; Bhlhe40 [HOCOMOCO, JASPAR, ReMap, DoRothEA confidence C]; Creb3l1, Nr4a1 [JASPAR, ReMap, DoRothEA confidence C]; Ctcf, Egr1, Fos, Hnf4a, Mitf [PAZAR, DoRothEA confidence D]; Gata2 [ARACNe-GTEx, PAZAR, DoRothEA confidence D]; Snai2 [HOCOMOCO, ReMap, DoRothEA confidence C]; Spi1 [ENCODE-proximal, PAZAR, DoRothEA confidence D]; Tal1 [PAZAR, ReMap, DoRothEA confidence B]